EMBL GEMs Tetrasphaera japonica T1 X7: genome-scale metabolic model of Tetrasphaera japonica T1 X7
Built automatically with CarveMe from the RefSeq genome (Machado et al. 2018, PMID 30192979).

The model has 1513 reactions, 1057 metabolites and 927 genes. Metabolites by compartment: cytosol 793, extracellular space 142, periplasm 122.
The model file names no subsystems; reactions are grouped by the subsystem or pathway that their identifiers have in BiGG, VMH, KEGG or MetaCyc, so a group may be only a fragment of its pathway.

Subsystems (reactions, genes):
- Exchange and demand reactions: 142, 0
- Cofactor and Prosthetic Group Biosynthesis: 117, 108
- Alternate Carbon Metabolism: 111, 105
- Cell Envelope Biosynthesis: 103, 43
- Transport, Inner Membrane: 100, 74
- Transport: 86, 82
- Nucleotide Salvage Pathway: 81, 57
- Glycerophospholipid metabolism: 63, 18
- Membrane Lipid Metabolism: 51, 24
- Transport, Outer Membrane Porin: 45, 0
- Transport, extracellular: 35, 22
- Inorganic Ion Transport and Metabolism: 29, 21
- Arginine and proline metabolism: 27, 36
- Reactions with no subsystem: 23, 15
- Valine, leucine, and isoleucine metabolism: 21, 20
- Glycolysis / Gluconeogenesis: 21, 36
- PHAs Metabolism: 20, 3
- Purine and Pyrimidine Biosynthesis: 20, 24
- Methionine Metabolism: 20, 22
- Tyrosine, Tryptophan, and Phenylalanine Metabolism: 20, 20
- Oxidative Phosphorylation: 19, 40
- Histidine metabolism: 17, 19
- Folate Metabolism: 17, 14
- Threonine and Lysine Metabolism: 14, 21
- Citric Acid Cycle: 10, 13
- Carbohydrates and related molecules: 10, 5
- Pentose phosphate pathway: 10, 10
- Cysteine Metabolism: 9, 15
- Amino acids and related molecules: 8, 5
- Nitrogen metabolism: 8, 7
- Fatty Acid Metabolism: 8, 4
- Transport, Outer Membrane: 7, 0
- Pyruvate metabolism: 7, 11
- Alanine and Aspartate Metabolism: 7, 9
- Glycine and Serine Metabolism: 7, 12
- 4 hydroxyphenylacetate catabolism: 6, 6
- Murein Recycling: 6, 11
- Lysine metabolism: 6, 7
- Valine, leucine and isoleucine degradation: 6, 2
- Glutamate metabolism: 6, 7
- Anaplerotic Reactions: 6, 8
- Aromatic Compounds Degradation, B Ketoadipate pathway: 5, 3
- Lipids: 5, 5
- Sulfur metabolism: 5, 4
- Aromatic Compound degradation: 5, 2
- Central Metabolism: 5, 13
- Murein Biosynthesis: 4, 4
- Vitamins and Cofactor Biosynthesis: 4, 4
- TCA cycle: 4, 6
- Redox Metabolism: 4, 6
- Glycine, serine and threonine metabolism: 4, 6
- Starch and sucrose metabolism: 4, 6
- Polyprenyl Metabolism: 4, 1
- Pyrimidine metabolism: 4, 2
- Fructose and mannose metabolism: 4, 3
- Galactose metabolism: 4, 1
- Glyoxylate Metabolism: 4, 3
- 1 2 Propanediol Catabolism: 3, 1
- Fatty Acid Degradation: 3, 7
- Propanoate metabolism: 3, 9
- Nucleotide Metabolism: 3, 3
- Nucleotides: 3, 2
- Glycerolipid metabolism: 3, 4
- Methylglyoxal Metabolism: 3, 7
- Membrane bioenergetics: 3, 1
- Fatty acid activation: 3, 6
- Phosphate and sulfur: 3, 1
- Putative Transporters: 3, 1
- Glycine, serine, alanine, and threonine metabolism: 3, 4
- Phenylalanine metabolism: 3, 6
- Glycolysis: 2, 2
- Tyrosine metabolism: 2, 2
- Purine synthesis: 2, 1
- Amino Acid Metabolism: 2, 3
- Purine metabolism: 2, 2
- Alternate Carbon and Nitrogen source, Amines and Polyamines Metabolism: 2, 3
- Butanoate metabolism: 2, 1
- Other Amino Acid Metabolism: 2, 3
- cyanophycin metabolism: 2, 2
- Secondary transporters: 2, 0
- Riboflavin metabolism: 2, 2
- Energy Metabolism: 2, 3
- Glucan Metabolism: 2, 2
- Glyoxylate and dicarboxylate metabolism: 2, 4
- Channel-type facilitator: 2, 4
- Mannitol Metabolism: 2, 1
- Sugar Metabolism: 2, 2
- NAD Metabolism: 2, 1
- Biomass and maintenance functions: 2, 3
- Gluconeogenesis: 2, 3
- Respiration: 2, 2
- Xylan Metabolism: 2, 2
- Ubiquinone and other terpenoid-quinone biosynthesis: 1, 0
- Benzoate degradation: 1, 2
- Urea cycle and metabolism of amino groups: 1, 1
- Carbohydrate Metabolism: 1, 0
- IMP Biosynthesis: 1, 3
- Ubiquinone Biosynthesis: 1, 1
- Cellulose Metabolism: 1, 0
- Folate biosynthesis: 1, 1
- Phenylacetyl-CoA pathway: 1, 3
- Fatty acid synthesis: 1, 0
- Respiratory chain: 1, 2
- One carbon pool by folate: 1, 3
- DGLU transport: 1, 0
- Calvin cycle/Pentose phosphate pathway: 1, 0
- Glutathione metabolism: 1, 1
- Terpenoid backbone biosynthesis: 1, 1
- Citrate cycle (TCA cycle): 1, 1
- Laminarine Metabolism: 1, 2
- Photosynthesis: 1, 1
- Inositol phosphate metabolism: 1, 2
- Inositol Metabolism: 1, 1
- Nicotinate and nicotinamide metabolism: 1, 1
- Other: 1, 0
- CoA Biosynthesis: 1, 1
- Vitamin B6 metabolism: 1, 1
- Raffinose Metabolism: 1, 1
- Pentose and glucuronate interconversions: 1, 1
- Cofactor Metabolism: 1, 1
- Oxidoreduction of electron transfer metabolites: 1, 1
- Cofactor and Prosthetic Group Metabolism: 1, 2
- Tryptophan metabolism: 1, 1
- Nucleotides and nucleic acids: 1, 1

Biomass reaction Biomass reaction: 0.000215957 10-Formyltetrahydrofolate + 0.497466 L-Alanine + 0.000215957 S-Adenosyl-L-methionine + 0.286451 L-Arginine + 0.233442 L-Asparagine + 0.233442 L-Aspartate + 52.4155 ATP + 0.00504062 Calcium + 0.00504062 Chloride + 0.000557809 Coenzyme A + 9.68419e-05 Co2+ + 0.129292 CTP + 0.000686609 Cu2+ + 0.0886878 L-Cysteine + 0.0253397 DATP + 0.0261638 DCTP + 0.0261638 DGTP + 0.0253397 DTTP + 0.000215957 Flavin adenine dinucleotide oxidized + 0.00650293 Fe2+ + 0.00756142 Fe3+ + 0.254849 L-Glutamine + 0.254849 L-Glutamate + 0.59329 Glycine + 0.208303 GTP + 47.0666 H2O + 0.0917461 L-Histidine + 0.281354 L-Isoleucine + 0.189029 Potassium + 0.436303 L-Leucine + 0.332324 L-Lysine + 0.148832 L-Methionine + 0.00840103 Magnesium + 0.000215957 5,10-Methylenetetrahydrofolate + 0.000669178 Mn2+ + 9.68419e-05 Menaquinol 8 + 0.00177318 Nicotinamide adenine dinucleotide + 0.000432883 Nicotinamide adenine dinucleotide phosphate + 0.179414 L-Phenylalanine + 0.214074 L-Proline + 0.000215957 Pyridoxal 5'-phosphate + 0.000215957 Riboflavin + 0.208977 L-Serine + 0.004201 Sulfate + 0.000215957 5,6,7,8-Tetrahydrofolate + 0.000215957 Thiamine diphosphate + 0.245675 L-Threonine + 0.0550478 L-Tryptophan + 0.133541 L-Tyrosine + 0.0968419 Undecaprenyl-diphospho-N-acetylmuramoyl-(N-acetylglucosamine)-L-ala-D-glu-meso-2,6-diaminopimeloyl-D-ala-D-ala + 0.139553 UTP + 0.409798 L-Valine + 0.000330231 Zinc => 52.2462 ADP + 52.2462 H+ + 52.242 Phosphate + 0.749462 Diphosphate